Pathway: Nicotinate and nicotinamide metabolism - Herbaspirillum rubrisubalbicans
KEGG pathway hrb00760
Organism: Herbaspirillum rubrisubalbicans (Prokaryotes > Bacteria > Betaproteobacteria > Herbaspirillum)
Projected from a reference pathway through KEGG orthologs, so not all of it need apply to this organism.
Class: Metabolism > Metabolism of cofactors and vitamins

## NAD biosynthesis, aspartate => quinolinate => NAD (module M00115, complete in this genome)
Step 1: L-Aspartate => Iminoaspartate. L-Aspartate + Oxygen <=> Iminoaspartate + Hydrogen peroxide (R00481, EC 1.4.3.16). Catalysed by L-aspartate oxidase: nadB (Hrubri_2100). Alternatively: L-Aspartate + NAD+ <=> Iminoaspartate + NADH + H+ (R07410, EC 1.4.1.21). Catalysed by aspartate dehydrogenase: Hrubri_1303. Alternatively: L-Aspartate + NADP+ <=> Iminoaspartate + NADPH + H+ (R07407, EC 1.4.1.21). Catalysed by aspartate dehydrogenase: Hrubri_1303.
Step 2: Iminoaspartate => Quinolinate. Quinolinate + 2 H2O + Orthophosphate <=> Iminoaspartate + Glycerone phosphate (R04292, EC 2.5.1.72). Catalysed by quinolinate synthase: nadA (Hrubri_2097).
Step 3: Quinolinate => Nicotinate D-ribonucleotide. Nicotinate D-ribonucleotide + Diphosphate + CO2 <=> Quinolinate + 5-Phospho-alpha-D-ribose 1-diphosphate (R03348, EC 2.4.2.19). Catalysed by nicotinate-nucleotide pyrophosphorylase (carboxylating): nadC (Hrubri_2098).
Step 4: Nicotinate D-ribonucleotide <=> Deamino-NAD+. ATP + Nicotinate D-ribonucleotide <=> Diphosphate + Deamino-NAD+ (R03005, EC 2.7.7.1, 2.7.7.18). Catalysed by nicotinate-nucleotide adenylyltransferase: nadD (Hrubri_3526); bifunctional NMN adenylyltransferase/nudix hydrolase: Hrubri_4518.
Step 5: Deamino-NAD+ => NAD+. ATP + Deamino-NAD+ + L-Glutamine + H2O <=> AMP + Diphosphate + NAD+ + L-Glutamate (R00257, EC 6.3.5.1). Catalysed by NAD+ synthase (glutamine-hydrolysing): nadE (Hrubri_1776), nadE (Hrubri_4519).

## Further reactions
  Maleic acid <=> Fumarate (R01087, EC 5.2.1.1). Catalysed by maleate isomerase: Hrubri_3732, Hrubri_4423.
  Succinate semialdehyde => Succinate. Succinate semialdehyde + NAD+ + H2O <=> Succinate + NADH + H+ (R00713, EC 1.2.1.16). Catalysed by succinate-semialdehyde dehydrogenase / glutarate-semialdehyde dehydrogenase: gabD (Hrubri_0877), gabD (Hrubri_0932), Hrubri_1265, gabD1 (Hrubri_2549), gabD1 (Hrubri_4396).
  Succinate semialdehyde => Succinate. Succinate semialdehyde + NADP+ + H2O <=> Succinate + NADPH + H+ (R00714, EC 1.2.1.16, 1.2.1.79). Catalysed by succinate-semialdehyde dehydrogenase / glutarate-semialdehyde dehydrogenase: gabD, Hrubri_1265, gabD1.
  Nicotinate D-ribonucleotide <=> Nicotinate. Nicotinate D-ribonucleotide + Diphosphate + ADP + Orthophosphate <=> Nicotinate + 5-Phospho-alpha-D-ribose 1-diphosphate + ATP + H2O + H+ (R01724, EC 6.3.4.21). Catalysed by nicotinate phosphoribosyltransferase: pncB (Hrubri_1515), pncB (Hrubri_4520).
  Nicotinate D-ribonucleotide => Nicotinate D-ribonucleoside. Nicotinate D-ribonucleotide + H2O <=> Nicotinate D-ribonucleoside + Orthophosphate (R03346, EC 3.1.3.5). Catalysed by 5'-nucleotidase: Hrubri_4165; 5'/3'-nucleotidase: surE (Hrubri_2985).
  Nicotinamide D-ribonucleotide <=> NAD+. ATP + Nicotinamide D-ribonucleotide <=> Diphosphate + NAD+ (R00137, EC 2.7.7.1, 2.7.7.18). Catalysed by nicotinate-nucleotide adenylyltransferase: nadD; bifunctional NMN adenylyltransferase/nudix hydrolase: Hrubri_4518.
  NAD+ => NADP+. ATP + NAD+ <=> ADP + NADP+ (R00104, EC 2.7.1.23). Catalysed by NAD+ kinase: Hrubri_0580.
  NAD+ <=> NADP+. NADPH + NAD+ + H+ <=> NADP+ + NADH + H+ (R13176, EC 7.1.1.1). Catalysed by proton-translocating NAD(P)+ transhydrogenase subunit alpha: pntAa (Hrubri_0662), pntAb (Hrubri_0664), Hrubri_2485; proton-translocating NAD(P)+ transhydrogenase subunit beta: pntB (Hrubri_0665), Hrubri_2486.
  Nicotinamide D-ribonucleotide => Nicotinate D-ribonucleotide. Nicotinamide D-ribonucleotide + H2O <=> Nicotinate D-ribonucleotide + Ammonia (R02322, EC 3.5.1.42). Catalysed by nicotinamide-nucleotide amidase: cinA1 (Hrubri_3385).
  Nicotinamide D-ribonucleotide => Nicotinamide-beta-riboside. Nicotinamide D-ribonucleotide + H2O <=> Nicotinamide-beta-riboside + Orthophosphate (R02323, EC 3.1.3.5). Catalysed by 5'-nucleotidase: Hrubri_4165; 5'/3'-nucleotidase: surE.

## Modules complete in this genome
  NAD biosynthesis, aspartate => quinolinate => NAD (M00115)
